MapMan bin: Redox homeostasis > tocopherol biosynthesis > tocopherol cyclase (VTE1/TC)
Species: Sequoiadendron giganteum
Database: MapMan bin assignment (PLAZA 5.0)
Identifier: 10.6.5
Parent bin: Redox homeostasis > tocopherol biosynthesis

Genes assigned to this bin (2):
- SEGI_29042
- SEGI_07805
